Organism: Homo sapiens
Evidence: text mining, prediction, high-throughput screens or automatic expansion of pathway diagrams; not curated as such by hand

Text-mined or predicted regulation:
1. CDK1 (Cyclin-dependent kinase 1) acts on [this gene product] [NetworKIN; PMID 17570479]
2. MAPK8 (Mitogen-activated protein kinase 8) acts on [this gene product] [NetworKIN; PMID 17570479]
3. RPS6KA3 (Ribosomal protein S6 kinase alpha-3) acts on [this gene product] [NetworKIN; PMID 17570479]
4. Transcription factors without a cited paper, each regulates transcription of [this gene product]: CTCF [ARACNe-GTEx, ENCODE-proximal, HOCOMOCO, PAZAR, DoRothEA confidence B]; E2F4, EGR1, ETS1, FOXP1, TFAP2C [PAZAR, DoRothEA confidence D]; GTF2B, POLR3A, TBP [ENCODE-proximal]
5. Phosphorylation at Ser283 by CDK1 [KEA; PMID 17570479]; CDK4 [PhosphoNetworks]; CDK6 [PhosphoNetworks]; CDK7 [PhosphoNetworks]
6. Phosphorylation at Ser286 by CSNK2A1 [PhosphoNetworks]
7. Phosphorylation at Ser302 by GSK3B [KEA, PhosphoNetworks; PMID 17570479]; CDK1 [KEA; PMID 17570479]; MAPK8 [KEA; PMID 17570479]; RPS6KA3 [KEA; PMID 17570479]; CDK4 [PhosphoNetworks]; CDK6 [PhosphoNetworks]; CDK7 [PhosphoNetworks]; MAPK9 [PhosphoNetworks]; PRKACA [PhosphoNetworks]
8. Phosphorylation at Ser304 by GSK3B [KEA; PMID 17570479]; AKT1 [KEA; PMID 17570479]; CDK1 [KEA; PMID 17570479]; RPS6KA3 [KEA; PMID 17570479]; CDK4 [PhosphoNetworks]; MAPK9 [PhosphoNetworks]; PRKACA [PhosphoNetworks]
9. Phosphorylation at Ser306 by CDK4 [PhosphoNetworks]; CDK6 [PhosphoNetworks]; CDK7 [PhosphoNetworks]; MAPK9 [PhosphoNetworks]
10. Phosphorylation at Thr308 by CDK4 [PhosphoNetworks]; CDK6 [PhosphoNetworks]; CDK7 [PhosphoNetworks]; MAPK9 [PhosphoNetworks]
11. Phosphorylation at Thr322 by CDK4 [PhosphoNetworks]; CDK6 [PhosphoNetworks]; CDK7 [PhosphoNetworks]; MAPK9 [PhosphoNetworks]
12. Phosphorylation at Ser347 by GSK3B [KEA; PMID 17570479]; CDK4 [PhosphoNetworks]; CDK6 [PhosphoNetworks]; CDK7 [PhosphoNetworks]
13. Phosphorylation at Ser399 by STK17A [PhosphoNetworks]
14. Phosphorylation at Thr548 by CDK4 [PhosphoNetworks]; CDK6 [PhosphoNetworks]; CDK7 [PhosphoNetworks]; MAPK9 [PhosphoNetworks]
15. Phosphorylation at Ser806 by CSNK2A1 [PhosphoNetworks]
16. Phosphorylation at Ser810 by STK17A [PhosphoNetworks]
17. Phosphorylation at Ser813 by CSNK2A1 [PhosphoNetworks]
18. Phosphorylation at Ser841 by CSNK2A1 [PhosphoNetworks]
19. Phosphorylation at Thr1208 by CDK4 [PhosphoNetworks]; CDK6 [PhosphoNetworks]; CDK7 [PhosphoNetworks]; GSK3B [PhosphoNetworks]; MAPK9 [PhosphoNetworks]

Target: SMARCC2
Identifier: Q8TAQ2
Protein name: SWI/SNF complex subunit SMARCC2